Organism: Amazona guildingii. Proteins placed by automatic annotation (unreviewed entries).

Sub-pathway: XMP from IMP
Step 1 of 1: IMP dehydrogenase (EC 1.1.1.205). Genes: Impdh2 (AMAGUI_R07607, A0A7L0M091)
  IMP + NAD(+) + H2O = XMP + NADH + H(+) [RHEA:11708]

Pathway: XMP biosynthesis via de novo pathway (purine metabolism) in Amazona guildingii.
